LPS O-antigen biosynthesis in Legionella nautarum

Class: Bacterial outer membrane biogenesis. Proteins placed by automatic annotation (unreviewed entries).

Member: dTDP-4-dehydrorhamnose reductase (EC 1.1.1.133). Genes: rmlD (Lnau_0878, A0A0W0WUR2)
  dTDP-beta-L-rhamnose + NADP(+) = dTDP-4-dehydro-beta-L-rhamnose + NADPH + H(+) [RHEA:21796]
